RNA processing > mRNA silencing > transacting siRNA pathway > regulatory protein (CLSY3/4)
Triticum turgidum, MapMan bin assignment (PLAZA 5.0)

Identifier: 16.9.1.2
Parent bin: RNA processing > mRNA silencing > transacting siRNA pathway

Genes assigned to this bin (5):
TRITD1Av1G157790, TRITD1Bv1G144080, TRITD3Av1G145500, TRITD3Av1G159270, TRITD3Bv1G129930
